Lipid IV(A) biosynthesis in Rufibacter tibetensis

Class: Glycolipid biosynthesis. Proteins placed by automatic annotation (unreviewed entries).

Sub-pathway: lipid IV(A) from (3R)-3-hydroxytetradecanoyl-[acyl-carrier-protein] and UDP-N-acetyl-alpha-D-glucosamine
Step 2 of 6: UDP-3-O-acyl-N-acetylglucosamine deacetylase (EC 3.5.1.108); 3-hydroxyacyl-[acyl-carrier-protein] dehydratase (EC 4.2.1.59). Genes: lpxC (DC20_03660, A0A0N7HW47)
  a UDP-3-O-[(3R)-3-hydroxyacyl]-N-acetyl-alpha-D-glucosamine + H2O = a UDP-3-O-[(3R)-3-hydroxyacyl]-alpha-D-glucosamine + acetate [RHEA:67816]
  a (3R)-hydroxyacyl-[ACP] = a (2E)-enoyl-[ACP] + H2O [RHEA:13097]
Step 6 of 6: tetraacyldisaccharide 4'-kinase (EC 2.7.1.130). Genes: lpxK (DC20_17755, A0A0P0C8X6)
  a lipid A disaccharide + ATP = a lipid IVA + ADP + H(+) [RHEA:67840]
